L-histidine biosynthesis in Clostridium saccharobutylicum DSM 13864

Class: Amino-acid biosynthesis. Proteins placed by automatic annotation (unreviewed entries).

Sub-pathway: L-histidine from 5-phospho-alpha-D-ribose 1-diphosphate
Step 1 of 9: ATP phosphoribosyltransferase (EC 2.4.2.17). Genes: hisG (CLSA_c31350, U5MWU0)
  1-(5-phospho-beta-D-ribosyl)-ATP + diphosphate = 5-phospho-alpha-D-ribose 1-diphosphate + ATP [RHEA:18473]
Step 2 of 9: phosphoribosyl-ATP diphosphatase (EC 3.6.1.31). Genes: hisE (CLSA_c31270, U5MU90)
  1-(5-phospho-beta-D-ribosyl)-ATP + H2O = 1-(5-phospho-beta-D-ribosyl)-5'-AMP + diphosphate + H(+) [RHEA:22828]
Step 3 of 9: phosphoribosyl-AMP cyclohydrolase (EC 3.5.4.19); phosphoribosyl-ATP diphosphatase (EC 3.6.1.31). Genes: hisI (CLSA_c31280, U5MTI1)
  1-(5-phospho-beta-D-ribosyl)-5'-AMP + H2O = 1-(5-phospho-beta-D-ribosyl)-5-[(5-phospho-beta-D-ribosylamino)methylideneamino]imidazole-4-carboxamide [RHEA:20049]
  1-(5-phospho-beta-D-ribosyl)-ATP + H2O = 1-(5-phospho-beta-D-ribosyl)-5'-AMP + diphosphate + H(+) [RHEA:22828]
Step 4 of 9: 1-(5-phosphoribosyl)-5-[(5-phosphoribosylamino)methylideneamino]imidazole-4-carboxamide isomerase (EC 5.3.1.16). Genes: hisA (CLSA_c31300, U5MWT4)
  1-(5-phospho-beta-D-ribosyl)-5-[(5-phospho-beta-D-ribosylamino)methylideneamino]imidazole-4-carboxamide = 5-[(5-phospho-1-deoxy-D-ribulos-1-ylimino)methylamino]-1-(5-phospho-beta-D-ribosyl)imidazole-4-carboxamide [RHEA:15469]
Step 5 of 9: imidazole glycerol-phosphate synthase (EC 4.3.2.10). Genes: hisF1 (CLSA_c31290, U5MU25), hisF2 (CLSA_c39570, U5MZJ5)
  5-[(5-phospho-1-deoxy-D-ribulos-1-ylimino)methylamino]-1-(5-phospho-beta-D-ribosyl)imidazole-4-carboxamide + L-glutamine = D-erythro-1-(imidazol-4-yl)glycerol 3-phosphate + 5-amino-1-(5-phospho-beta-D-ribosyl)imidazole-4-carboxamide + L-glutamate + H(+) [RHEA:24793]
Step 5 of 9: imidazole glycerol-phosphate synthase (EC 4.3.2.10); glutaminase (EC 3.5.1.2). Genes: hisH2 (CLSA_c39550, U5MWG1), hisH1 (CLSA_c31310, U5MXB4)
  5-[(5-phospho-1-deoxy-D-ribulos-1-ylimino)methylamino]-1-(5-phospho-beta-D-ribosyl)imidazole-4-carboxamide + L-glutamine = D-erythro-1-(imidazol-4-yl)glycerol 3-phosphate + 5-amino-1-(5-phospho-beta-D-ribosyl)imidazole-4-carboxamide + L-glutamate + H(+) [RHEA:24793]
  L-glutamine + H2O = L-glutamate + NH4(+) [RHEA:15889]
Step 6 of 9: imidazoleglycerol-phosphate dehydratase (EC 4.2.1.19). Genes: hisB (CLSA_c31320, U5MU95)
  D-erythro-1-(imidazol-4-yl)glycerol 3-phosphate = 3-(imidazol-4-yl)-2-oxopropyl phosphate + H2O [RHEA:11040]
Step 7 of 9: histidinol-phosphate transaminase (EC 2.6.1.9). Genes: hisC1 (CLSA_c17390, U5MQD1)
  L-histidinol phosphate + 2-oxoglutarate = 3-(imidazol-4-yl)-2-oxopropyl phosphate + L-glutamate [RHEA:23744]
Step 8 of 9: histidinol-phosphatase (EC 3.1.3.15). Genes: hisK1 (CLSA_c15820, U5MSF4), hisK2 (CLSA_c25720, U5MSQ0)
  L-histidinol phosphate + H2O = L-histidinol + phosphate [RHEA:14465]
Step 9 of 9: histidinol dehydrogenase (EC 1.1.1.23). Genes: hisD (CLSA_c31340, U5MU30)
  L-histidinol + 2 NAD(+) + H2O = L-histidine + 2 NADH + 3 H(+) [RHEA:20641]

Not placed at a step:
Other members. Genes: hisZ (CLSA_c31360, U5MXB8)
